Pathway: Pantothenate and CoA biosynthesis - Corallococcus macrosporus HW-1
KEGG pathway mfu00770
Organism: Corallococcus macrosporus HW-1 (Prokaryotes > Bacteria > Myxococcota > Corallococcus)
The steps and any description are KEGG's general ones. This genome's genes are matched to them by orthology.
Class: Metabolism > Metabolism of cofactors and vitamins

## Pantothenate biosynthesis, valine/L-aspartate => pantothenate (module M00119, complete in this genome)
(1) L-Valine <=> 3-Methyl-2-oxobutanoic acid. L-Valine + 2-Oxoglutarate <=> 3-Methyl-2-oxobutanoic acid + L-Glutamate (R01214, EC 2.6.1.42). Catalysed by branched-chain amino acid aminotransferase: LILAB_22680.
(2) 3-Methyl-2-oxobutanoic acid => 2-Dehydropantoate. 5,10-Methylenetetrahydrofolate + 3-Methyl-2-oxobutanoic acid + H2O <=> Tetrahydrofolate + 2-Dehydropantoate (R01226, EC 2.1.2.11). Catalysed by 3-methyl-2-oxobutanoate hydroxymethyltransferase: panB (LILAB_18040).
(3) 2-Dehydropantoate <=> (R)-Pantoate. (R)-Pantoate + NADP+ <=> 2-Dehydropantoate + NADPH + H+ (R02472, EC 1.1.1.169). Catalysed by 2-dehydropantoate 2-reductase: LILAB_23330.
(4) New starting compound: L-Aspartate => beta-Alanine. L-Aspartate <=> beta-Alanine + CO2 (R00489, EC 4.1.1.11). Catalysed by aspartate 1-decarboxylase: LILAB_12310.
(5) (R)-Pantoate + beta-Alanine => Pantothenate. ATP + (R)-Pantoate + beta-Alanine <=> AMP + Diphosphate + Pantothenate (R02473, EC 6.3.2.1). Catalysed by pantoate--beta-alanine ligase: panC (LILAB_18045).

## Coenzyme A biosynthesis, pantothenate => CoA (module M00120, complete in this genome)
(1) Pantothenate => D-4'-Phosphopantothenate. ATP + Pantothenate <=> ADP + D-4'-Phosphopantothenate (R03018, EC 2.7.1.33). Catalysed by type I pantothenate kinase: LILAB_19320; type III pantothenate kinase: LILAB_28915.
(2) D-4'-Phosphopantothenate => (R)-4'-Phosphopantothenoyl-L-cysteine. CTP + D-4'-Phosphopantothenate + L-Cysteine <=> CMP + Diphosphate + (R)-4'-Phosphopantothenoyl-L-cysteine (R04231, EC 6.3.2.5). Catalysed by phosphopantothenoylcysteine decarboxylase / phosphopantothenate---cysteine ligase: LILAB_30065.
(3) (R)-4'-Phosphopantothenoyl-L-cysteine => Pantetheine 4'-phosphate. (R)-4'-Phosphopantothenoyl-L-cysteine <=> Pantetheine 4'-phosphate + CO2 (R03269, EC 4.1.1.36). Catalysed by phosphopantothenoylcysteine decarboxylase / phosphopantothenate---cysteine ligase: LILAB_30065.
(4) Pantetheine 4'-phosphate <=> Dephospho-CoA. ATP + Pantetheine 4'-phosphate <=> Diphosphate + Dephospho-CoA (R03035, EC 2.7.7.3). Catalysed by pantetheine-phosphate adenylyltransferase: LILAB_34620, coaD (LILAB_24700).
(5) Dephospho-CoA => CoA. ATP + Dephospho-CoA <=> ADP + CoA (R00130, EC 2.7.1.24). Catalysed by dephospho-CoA kinase: LILAB_22850.

## Further reactions
3-Aminopropanal => beta-Alanine. 3-Aminopropanal + NAD+ + H2O <=> beta-Alanine + NADH + H+ (R00904, EC 1.2.1.3). Catalysed by aldehyde dehydrogenase (NAD+): LILAB_05690, LILAB_05695, LILAB_11495.
Pantetheine 4'-phosphate <=> Dephospho-CoA. Dephospho-CoA + H2O <=> Pantetheine 4'-phosphate + AMP (R03036, EC 3.6.1.9). Catalysed by nucleoside triphosphate diphosphatase: LILAB_31655.
CoA + Apo-[acyl-carrier protein] => Acyl-carrier protein + Adenosine 3',5'-bisphosphate. CoA + Apo-[acyl-carrier protein] <=> Adenosine 3',5'-bisphosphate + Acyl-carrier protein (R01625, EC 2.7.8.7, 2.7.8.-). Catalysed by holo-[acyl-carrier protein] synthase: LILAB_29880; 4'-phosphopantetheinyl transferase: LILAB_25170.
Pyruvate => (S)-2-Acetolactate. (S)-2-Acetolactate + CO2 <=> 2 Pyruvate (R00226, EC 2.2.1.6). Catalysed by acetolactate synthase I/II/III large subunit: LILAB_21980.
Pantetheine => Pantetheine 4'-phosphate. ATP + Pantetheine <=> ADP + Pantetheine 4'-phosphate (R02971, EC 2.7.1.33). Catalysed by type I pantothenate kinase: LILAB_19320; type III pantothenate kinase: LILAB_28915.
N-((R)-Pantothenoyl)-L-cysteine => (R)-4'-Phosphopantothenoyl-L-cysteine. ATP + N-((R)-Pantothenoyl)-L-cysteine <=> ADP + (R)-4'-Phosphopantothenoyl-L-cysteine (R04391, EC 2.7.1.33). Catalysed by type I pantothenate kinase: LILAB_19320; type III pantothenate kinase: LILAB_28915.

## Modules complete in this genome
Pantothenate biosynthesis, valine/L-aspartate => pantothenate (M00119)
Coenzyme A biosynthesis, pantothenate => CoA (M00120)
